Organism: Aurantimicrobium minutum KNC, genome GCF_002355535.1 (Actinomycetota); 9 of 10 orthologous groups of one pathway present.

- PyrB, Asparta (COG0540; Hte carbamoyltransferase, catalytic subunit): AUMI_RS02750 (WP_096381052.1, 319 aa)
- AllB, Dihydroorotase (COG0044; EC 3.5.2.3): AUMI_RS02755 (WP_096381054.1, 445 aa)
- PyrD, Dihydroorotate dehydrogenase (COG0167; EC 1.3.5.2): AUMI_RS03025 (WP_231951812.1, 355 aa)
- PyrE, Orotate phosphoribosyltransferase (COG0461; EC 2.4.2.10): AUMI_RS07685 (WP_096383158.1, 184 aa)
- PyrF, Orotidine-5'-phosphate decarboxylase (COG0284; EC 4.1.1.23): AUMI_RS02775 (WP_096381062.1, 283 aa)
- Adk, Adenylate kinase (COG0563; EC 2.7.4.3): AUMI_RS06145 (WP_172418270.1, 195 aa)
- PyrH, Uridylate kinase (COG0528; EC 2.7.4.22): AUMI_RS04130 (WP_096381623.1, 237 aa)
- Ndk, Nucleoside diphosphate kinase (COG0105; EC 2.7.4.6): AUMI_RS03365 (WP_096381312.1, 139 aa)
- PyrG, CTP synthase (UTP-ammonia lyase) (COG0504; EC 6.3.4.2): AUMI_RS03620 (WP_172418245.1, 558 aa)
Not found in this genome: PyrC (COG0418)

Pathway or system: Pyrimidine biosynthesis.
